Malonyl-CoA biosynthesis in Salinivirga cyanobacteriivorans

Class: Lipid metabolism. Proteins placed by automatic annotation (unreviewed entries).

Other members. Genes: accA1_2 (L21SP5_01369, A0A0S2HYA6)
